Protein homeostasis > ubiquitin-proteasome system > ubiquitin-fold protein conjugation > Cullin-based ubiquitylation complexes > CUL4-DDB1 E3 ubiquitin ligase complexes > substrate adaptor activities > COP1-SPA substrate adaptor subcomplex
Vanilla planifolia, MapMan bin assignment (PLAZA 5.0)

Identifier: 19.2.2.8.3.4.4
Parent bin: Protein homeostasis > ubiquitin-proteasome system > ubiquitin-fold protein conjugation > Cullin-based ubiquitylation complexes > CUL4-DDB1 E3 ubiquitin ligase complexes > substrate adaptor activities
Child terms with annotated genes: Protein homeostasis > ubiquitin-proteasome system > ubiquitin-fold protein conjugation > Cullin-based ubiquitylation complexes > CUL4-DDB1 E3 ubiquitin ligase complexes > substrate adaptor activities > COP1-SPA substrate adaptor subcomplex > component COP1 (2); Protein homeostasis > ubiquitin-proteasome system > ubiquitin-fold protein conjugation > Cullin-based ubiquitylation complexes > CUL4-DDB1 E3 ubiquitin ligase complexes > substrate adaptor activities > COP1-SPA substrate adaptor subcomplex > regulator component SPA (1)

Protein homeostasis > ubiquitin-proteasome system > ubiquitin-fold protein conjugation > Cullin-based ubiquitylation complexes > CUL4-DDB1 E3 ubiquitin ligase complexes > substrate adaptor activities > COP1-SPA substrate adaptor subcomplex > component COP1 (2):
- HPP92_010886
- HPP92_010891

Protein homeostasis > ubiquitin-proteasome system > ubiquitin-fold protein conjugation > Cullin-based ubiquitylation complexes > CUL4-DDB1 E3 ubiquitin ligase complexes > substrate adaptor activities > COP1-SPA substrate adaptor subcomplex > regulator component SPA (1):
HPP92_007625
